Pathway: Pyruvate metabolism - Salicibibacter kimchii
KEGG pathway rue00620
Organism: Salicibibacter kimchii (Prokaryotes > Bacteria > Bacilli > Salicibibacter)
Derived from the reference map by orthology, which does not show that the pathway is active here.
Class: Metabolism > Carbohydrate metabolism

[Pyruvate oxidation, pyruvate => acetyl-CoA (module M00307, complete in this genome)]
Step 1: Pyruvate + Thiamin diphosphate => 2-(alpha-Hydroxyethyl)thiamine diphosphate. Pyruvate + Thiamin diphosphate <=> 2-(alpha-Hydroxyethyl)thiamine diphosphate + CO2 (R00014, EC 1.2.4.1). Catalysed by pyruvate dehydrogenase E1 component subunit alpha: pdhA (DT065_05470), pdhA (DT065_04420); pyruvate dehydrogenase E1 component subunit beta: DT065_04415, DT065_05465.
Step 2: 2-(alpha-Hydroxyethyl)thiamine diphosphate + Enzyme N6-(lipoyl)lysine <=> [Dihydrolipoyllysine-residue acetyltransferase] S-acetyldihydrolipoyllysine + Thiamin diphosphate (R03270, EC 1.2.4.1). Catalysed by pyruvate dehydrogenase E1 component subunit alpha: pdhA; pyruvate dehydrogenase E1 component subunit beta: DT065_04415, DT065_05465.
Step 3: [Dihydrolipoyllysine-residue acetyltransferase] S-acetyldihydrolipoyllysine <=> Acetyl-CoA + Enzyme N6-(dihydrolipoyl)lysine. Acetyl-CoA + Enzyme N6-(dihydrolipoyl)lysine <=> CoA + [Dihydrolipoyllysine-residue acetyltransferase] S-acetyldihydrolipoyllysine (R02569, EC 2.3.1.12). Catalysed by pyruvate dehydrogenase E2 component (dihydrolipoyllysine-residue acetyltransferase): DT065_04410, DT065_05460.
- Alternative to steps 1-3: Pyruvate => Acetyl-CoA. Pyruvate + CoA + NAD+ <=> Acetyl-CoA + CO2 + NADH + H+ (R00209, EC 1.2.1.104). Catalysed by pyruvate dehydrogenase E1 component subunit alpha: pdhA; pyruvate dehydrogenase E1 component subunit beta: DT065_04415, DT065_05465; dihydrolipoyl dehydrogenase: DT065_14140, lpdA (DT065_01450), lpdA (DT065_05455); pyruvate dehydrogenase E2 component (dihydrolipoyllysine-residue acetyltransferase): DT065_04410, DT065_05460.
Step 4: Enzyme N6-(dihydrolipoyl)lysine <=> Enzyme N6-(lipoyl)lysine. Enzyme N6-(dihydrolipoyl)lysine + NAD+ <=> Enzyme N6-(lipoyl)lysine + NADH + H+ (R07618, EC 1.8.1.4). Catalysed by dihydrolipoyl dehydrogenase: DT065_14140, lpdA.

[Further reactions]
- Oxaloacetate <=> (S)-Malate. (S)-Malate + NAD+ <=> Oxaloacetate + NADH + H+ (R00342, EC 1.1.1.37). Catalysed by malate dehydrogenase: mdh (DT065_07810).
- Phosphoenolpyruvate => Pyruvate. ATP + Pyruvate <=> ADP + Phosphoenolpyruvate (R00200, EC 2.7.1.40). Catalysed by pyruvate kinase: pyk (DT065_07830).
- Acetyl phosphate => Acetate. Acetyl phosphate + H2O <=> Acetate + Orthophosphate (R00317, EC 3.6.1.7). Catalysed by acylphosphatase: DT065_18130.
- Acetate <=> Acetyl-CoA. ATP + Acetate + CoA <=> ADP + Acetyl-CoA + Orthophosphate (R00229, EC 6.2.1.13). Catalysed by acetate---CoA ligase (ADP-forming): DT065_03700.
- Acetate <=> Acetyl adenylate. ATP + Acetate <=> Diphosphate + Acetyl adenylate (R00316, EC 6.2.1.1). Catalysed by acetyl-CoA synthetase: DT065_02460, DT065_08080, DT065_15365.
- Acetyl adenylate <=> Acetyl-CoA. Acetyl adenylate + CoA <=> AMP + Acetyl-CoA (R00236, EC 6.2.1.1). Catalysed by acetyl-CoA synthetase: DT065_02460, DT065_08080, DT065_15365.
- Acetyl-CoA => Acetoacetyl-CoA. 2 Acetyl-CoA <=> CoA + Acetoacetyl-CoA (R00238, EC 2.3.1.9). Catalysed by acetyl-CoA C-acetyltransferase: DT065_04570, DT065_04730, DT065_10505, DT065_03355, DT065_03605, DT065_04005.
- Acetyl-CoA => (S)-Malate. (S)-Malate + CoA <=> Acetyl-CoA + H2O + Glyoxylate (R00472, EC 2.3.3.9). Catalysed by malate synthase: DT065_07295.
- (S)-Malate <=> Pyruvate. (S)-Malate + NAD+ <=> Pyruvate + CO2 + NADH + H+ (R00214, EC 1.1.1.38). Catalysed by malate dehydrogenase (oxaloacetate-decarboxylating): DT065_07850.
- Pyruvate => Oxaloacetate. ATP + Pyruvate + HCO3- <=> ADP + Orthophosphate + Oxaloacetate (R00344, EC 6.4.1.1). Catalysed by pyruvate carboxylase: pyc (DT065_05380).
- Acetate <=> Acetyl-CoA. Succinyl-CoA + Acetate <=> Acetyl-CoA + Succinate (R10343, EC 2.8.3.18). Catalysed by succinyl-CoA:acetate CoA-transferase: DT065_09435.
- Acetyl-CoA => Malonyl-CoA. ATP + Acetyl-CoA + HCO3- <=> ADP + Orthophosphate + Malonyl-CoA (R00742, EC 6.4.1.2). Catalysed by acetyl-CoA carboxylase, biotin carboxylase subunit: DT065_18150, accC (DT065_06620), accC (DT065_10060); acetyl-CoA carboxylase carboxyl transferase subunit alpha: accA (DT065_07840); acetyl-CoA carboxylase carboxyl transferase subunit beta: DT065_07845; acetyl-CoA carboxylase biotin carboxyl carrier protein: DT065_18155, DT065_04490, DT065_04605, accB (DT065_06615), accB (DT065_10065).
- Acetyl-CoA => alpha-Isopropylmalate. alpha-Isopropylmalate + CoA <=> Acetyl-CoA + 3-Methyl-2-oxobutanoic acid + H2O (R01213, EC 2.3.3.13). Catalysed by 2-isopropylmalate synthase: DT065_07080.
- (R)-Lactate => Pyruvate. (R)-Lactate + 2 Ferricytochrome c <=> Pyruvate + 2 Ferrocytochrome c + 2 H+ (R00197, EC 1.1.2.4). Catalysed by D-lactate dehydrogenase (cytochrome): DT065_12270.
- Oxaloacetate <=> Phosphoenolpyruvate. ATP + Oxaloacetate <=> ADP + Phosphoenolpyruvate + CO2 (R00341, EC 4.1.1.49). Catalysed by phosphoenolpyruvate carboxykinase (ATP): pckA (DT065_08540).
- Phosphoenolpyruvate => Pyruvate. Nucleoside triphosphate + Pyruvate <=> NDP + Phosphoenolpyruvate (R02320, EC 2.7.1.40). Catalysed by pyruvate kinase: pyk.
- (S)-Malate <=> Fumarate. (S)-Malate <=> Fumarate + H2O (R01082, EC 4.2.1.2). Catalysed by fumarate hydratase subunit alpha: DT065_03720; fumarate hydratase subunit beta: DT065_03715; fumarate hydratase, class II: fumC (DT065_06095).
- (S)-Malate <=> Oxaloacetate. (S)-Malate + FAD <=> Oxaloacetate + FADH2 (R01257, EC 1.1.5.4). Catalysed by malate dehydrogenase (quinone): DT065_09430.
- (S)-Lactate => Acetate. (S)-Lactate + Oxygen <=> Acetate + CO2 + H2O (R00319, EC 1.13.12.4). Catalysed by lactate 2-monooxygenase: DT065_15660.
- Acetaldehyde <=> Acetyl-CoA. Acetaldehyde + CoA + NAD+ <=> Acetyl-CoA + NADH + H+ (R00228, EC 1.2.1.10). Catalysed by acetaldehyde dehydrogenase: DT065_12680, DT065_15110; acetaldehyde/propanal dehydrogenase: DT065_13785, DT065_15200.
- Acetaldehyde <=> Acetate. Acetaldehyde + NAD+ + H2O <=> Acetate + NADH + H+ (R00710, EC 1.2.1.3). Catalysed by aldehyde dehydrogenase (NAD+): DT065_06055, DT065_14125, DT065_14460.
- Acetaldehyde <=> Acetate. Acetaldehyde + NADP+ + H2O <=> Acetate + NADPH + H+ (R00711, EC 1.2.1.-). Catalysed by aldehyde dehydrogenase: DT065_13345, DT065_13705.
- Ethanol <=> Acetaldehyde. Ethanol + NAD+ <=> Acetaldehyde + NADH + H+ (R00754, EC 1.1.1.1). Catalysed by S-(hydroxymethyl)glutathione dehydrogenase / alcohol dehydrogenase: DT065_13325.
- (R)-S-Lactoylglutathione => (R)-Lactate. (R)-S-Lactoylglutathione + H2O <=> Glutathione + (R)-Lactate (R01736, EC 3.1.2.6). Catalysed by hydroxyacylglutathione hydrolase: DT065_01160.

[Other genes on the map]
- DT065_06750: D-glycerate dehydrogenase [K00090; EC 1.1.1.79, 1.1.1.81, 1.1.1.215]

[Compounds on the reference map, across all species]
Pyruvate; Acetyl-CoA; Acetate; Oxaloacetate; Succinate; Formate; Thiamin diphosphate; Phosphoenolpyruvate; Malonyl-CoA; Acetaldehyde; Fumarate; (S)-Malate; (S)-Lactate; Acetyl phosphate; (R)-Lactate; Acetoacetyl-CoA; (S)-Lactaldehyde; Ethanol; Methylglyoxal; (R)-Lactaldehyde; (R)-2-Hydroxybutane-1,2,4-tricarboxylate; (R)-2-Ethylmalate; alpha-Isopropylmalate; Acetylenedicarboxylate; (R)-S-Lactoylglutathione; 2-Hydroxyethylenedicarboxylate; 2-(alpha-Hydroxyethyl)thiamine diphosphate; Acetyl adenylate; 2-Propylmalate; Enzyme N6-(lipoyl)lysine; Enzyme N6-(dihydrolipoyl)lysine; [Dihydrolipoyllysine-residue acetyltransferase] S-acetyldihydrolipoyllysine

[Modules complete in this genome]
- Pyruvate oxidation, pyruvate => acetyl-CoA (M00307)

[Related pathways]
- Glycolysis / Gluconeogenesis; Citrate cycle (TCA cycle); Fatty acid biosynthesis; Alanine, aspartate and glutamate metabolism; Glycine, serine and threonine metabolism; Valine, leucine and isoleucine biosynthesis; Lysine biosynthesis; Glyoxylate and dicarboxylate metabolism; Propanoate metabolism; Butanoate metabolism; Nicotinate and nicotinamide metabolism
